RNA biosynthesis > transcriptional regulation > AP2/ERF  transcription factor superfamily > transcription factor (APD1)
Durio zibethinus, MapMan bin assignment (PLAZA 5.0)

Identifier: 15.5.7.4
Parent bin: RNA biosynthesis > transcriptional regulation > AP2/ERF  transcription factor superfamily

Genes assigned to this bin (3):
- Duzib133G0422
- Duzib138G1417
- Duzib211G0551
